# Aminoacyl-tRNA biosynthesis - Mesoplasma coleopterae
KEGG pathway mcol00970
Organism: Mesoplasma coleopterae (Prokaryotes > Bacteria > Mycoplasmatota > Mesoplasma)
Projected from a reference pathway through KEGG orthologs, so not all of it need apply to this organism.
Only part of this genome's gene assignments is listed here.
Class: Genetic Information Processing > Translation

## Reactions
L-Tyrosine => L-Tyrosyl-tRNA(Tyr). ATP + L-Tyrosine + tRNA(Tyr) <=> AMP + Diphosphate + L-Tyrosyl-tRNA(Tyr) (R02918, EC 6.1.1.1). Catalysed by tyrosyl-tRNA synthetase: tyrS (MCOLE_v1c06130).
L-Alanine => L-Alanyl-tRNA. ATP + L-Alanine + tRNA(Ala) <=> AMP + Diphosphate + L-Alanyl-tRNA (R03038, EC 6.1.1.7). Catalysed by alanyl-tRNA synthetase: alaS (MCOLE_v1c06360).
L-Arginine => L-Arginyl-tRNA(Arg). ATP + L-Arginine + tRNA(Arg) <=> AMP + Diphosphate + L-Arginyl-tRNA(Arg) (R03646, EC 6.1.1.19). Catalysed by arginyl-tRNA synthetase: argS (MCOLE_v1c05820).
L-Asparagine => L-Asparaginyl-tRNA(Asn). ATP + L-Asparagine + tRNA(Asn) <=> AMP + Diphosphate + L-Asparaginyl-tRNA(Asn) (R03648, EC 6.1.1.22). Catalysed by asparaginyl-tRNA synthetase: asnC (MCOLE_v1c05020).
L-Asparaginyl-tRNA(Asn) => L-Aspartyl-tRNA(Asn). L-Asparaginyl-tRNA(Asn) + L-Glutamate + Orthophosphate + ADP <=> L-Aspartyl-tRNA(Asn) + L-Glutamine + ATP + H2O (R04212, EC 6.3.5.6). Catalysed by aspartyl-tRNA(Asn)/glutamyl-tRNA(Gln) amidotransferase subunit A: gatA (MCOLE_v1c01750); aspartyl-tRNA(Asn)/glutamyl-tRNA(Gln) amidotransferase subunit B: gatB (MCOLE_v1c01760); aspartyl-tRNA(Asn)/glutamyl-tRNA(Gln) amidotransferase subunit C: gatC (MCOLE_v1c01740).
L-Cysteine => L-Cysteinyl-tRNA(Cys). ATP + L-Cysteine + tRNA(Cys) <=> AMP + Diphosphate + L-Cysteinyl-tRNA(Cys) (R03650, EC 6.1.1.16). Catalysed by cysteinyl-tRNA synthetase: cysS (MCOLE_v1c01010).
L-Glutamate => L-Glutamyl-tRNA(Gln). ATP + L-Glutamate + tRNA(Gln) <=> AMP + Diphosphate + L-Glutamyl-tRNA(Gln) (R03651, EC 6.1.1.24). Catalysed by nondiscriminating glutamyl-tRNA synthetase: gltX (MCOLE_v1c06670).
Glutaminyl-tRNA => L-Glutamyl-tRNA(Gln). Glutaminyl-tRNA + L-Glutamate + Orthophosphate + ADP <=> L-Glutamyl-tRNA(Gln) + L-Glutamine + ATP + H2O (R03905, EC 6.3.5.7). Catalysed by aspartyl-tRNA(Asn)/glutamyl-tRNA(Gln) amidotransferase subunit A: gatA; aspartyl-tRNA(Asn)/glutamyl-tRNA(Gln) amidotransferase subunit B: gatB; aspartyl-tRNA(Asn)/glutamyl-tRNA(Gln) amidotransferase subunit C: gatC.
Glycine => Glycyl-tRNA(Gly). ATP + Glycine + tRNA(Gly) <=> AMP + Diphosphate + Glycyl-tRNA(Gly) (R03654, EC 6.1.1.14). Catalysed by glycyl-tRNA synthetase: glyS (MCOLE_v1c02870).
L-Histidine => L-Histidyl-tRNA(His). ATP + L-Histidine + tRNA(His) <=> AMP + Diphosphate + L-Histidyl-tRNA(His) (R03655, EC 6.1.1.21). Catalysed by histidyl-tRNA synthetase: hisS (MCOLE_v1c03780).
L-Isoleucine => L-Isoleucyl-tRNA(Ile). ATP + L-Isoleucine + tRNA(Ile) <=> AMP + Diphosphate + L-Isoleucyl-tRNA(Ile) (R03656, EC 6.1.1.5). Catalysed by isoleucyl-tRNA synthetase: ileS (MCOLE_v1c04030).
L-Leucine => L-Leucyl-tRNA. ATP + L-Leucine + tRNA(Leu) <=> AMP + Diphosphate + L-Leucyl-tRNA (R03657, EC 6.1.1.4). Catalysed by leucyl-tRNA synthetase: leuS (MCOLE_v1c05100).
L-Lysine => L-Lysyl-tRNA. ATP + L-Lysine + tRNA(Lys) <=> AMP + Diphosphate + L-Lysyl-tRNA (R03658, EC 6.1.1.6). Catalysed by lysyl-tRNA synthetase, class II: lysS (MCOLE_v1c00390).
L-Methionine => L-Methionyl-tRNA. ATP + L-Methionine + tRNA(Met) <=> AMP + Diphosphate + L-Methionyl-tRNA (R03659, EC 6.1.1.10). Catalysed by methionyl-tRNA synthetase: metS (MCOLE_v1c00470).
L-Methionyl-tRNA + 10-Formyltetrahydrofolate <=> Tetrahydrofolate + N-Formylmethionyl-tRNA (R03940, EC 2.1.2.9). Catalysed by methionyl-tRNA formyltransferase: fmt (MCOLE_v1c04260).
L-Phenylalanine => L-Phenylalanyl-tRNA(Phe). ATP + L-Phenylalanine + tRNA(Phe) <=> AMP + Diphosphate + L-Phenylalanyl-tRNA(Phe) (R03660, EC 6.1.1.20). Catalysed by phenylalanyl-tRNA synthetase alpha chain: pheS (MCOLE_v1c04130); phenylalanyl-tRNA synthetase beta chain: pheT (MCOLE_v1c04120).
L-Proline => L-Prolyl-tRNA(Pro). ATP + L-Proline + tRNA(Pro) <=> AMP + Diphosphate + L-Prolyl-tRNA(Pro) (R03661, EC 6.1.1.15). Catalysed by prolyl-tRNA synthetase: proS (MCOLE_v1c04980).
L-Serine => L-Seryl-tRNA(Ser). ATP + L-Serine + tRNA(Ser) <=> AMP + Diphosphate + L-Seryl-tRNA(Ser) (R03662, EC 6.1.1.11). Catalysed by seryl-tRNA synthetase: serS (MCOLE_v1c00220).
L-Threonine => L-Threonyl-tRNA(Thr). ATP + L-Threonine + tRNA(Thr) <=> AMP + Diphosphate + L-Threonyl-tRNA(Thr) (R03663, EC 6.1.1.3). Catalysed by threonyl-tRNA synthetase: thrS (MCOLE_v1c01940).
L-Tryptophan => L-Tryptophanyl-tRNA(Trp). ATP + L-Tryptophan + tRNA(Trp) <=> AMP + Diphosphate + L-Tryptophanyl-tRNA(Trp) (R03664, EC 6.1.1.2). Catalysed by tryptophanyl-tRNA synthetase: trpS (MCOLE_v1c02100).
L-Valine => L-Valyl-tRNA(Val). ATP + L-Valine + tRNA(Val) <=> AMP + Diphosphate + L-Valyl-tRNA(Val) (R03665, EC 6.1.1.9). Catalysed by valyl-tRNA synthetase: valS (MCOLE_v1c03660).
L-Aspartate => L-Aspartyl-tRNA(Asp). tRNA(Asp) + L-Aspartate + ATP <=> L-Aspartyl-tRNA(Asp) + Diphosphate + AMP (R05577, EC 6.1.1.12). Catalysed by aspartyl-tRNA synthetase: aspS (MCOLE_v1c03770).
L-Glutamate => L-Glutamyl-tRNA(Glu). tRNA(Glu) + L-Glutamate + ATP <=> L-Glutamyl-tRNA(Glu) + Diphosphate + AMP (R05578, EC 6.1.1.24). Catalysed by nondiscriminating glutamyl-tRNA synthetase: gltX.
L-Serine => L-Seryl-tRNA(Sec). ATP + L-Serine + tRNA(Sec) <=> AMP + Diphosphate + L-Seryl-tRNA(Sec) (R08218, EC 6.1.1.11). Catalysed by seryl-tRNA synthetase: serS.

## Other genes on the map
MCOLE_v1t130: tRNA-Tyr [K14236]
